A KEGG organism pathway
Organism: Diaphorina citri (Asian citrus psyllid) (Eukaryotes > Animals > Insects > other Insecta)
Genes are placed on KEGG's reference pathway by orthology. The organism may not use every step.

Genes:
Amnionless (103515674): protein amnionless [K18259]
MRP (103509443): multidrug resistance-associated protein 1 [K05665; EC 7.6.2.3]
103518290: thiamine transporter 1-like [K14610]
103518912: thiamine transporter 2 [K14610]
103524939: solute carrier family 52, riboflavin transporter, member 3 isoform X1 [K14620]
103524188: solute carrier family 23 member 2 isoform X4 [K14611]
103505506: uncharacterized protein LOC103505506 [K14613]
103509100: pancreatic triacylglycerol lipase-like [K14073; EC 3.1.1.3]

This pathway is Vitamin digestion and absorption - Diaphorina citri (Asian citrus psyllid).
KEGG pathway dci04977
Class: Organismal Systems > Digestive system

Vitamins are a diverse and chemically unrelated group of organic substances that share a common feature of being essential for normal health and well-being. They catalyze numerous biochemical reactions. Because humans and other mammals cannot synthesize these compounds (except for some synthesis of niacin), they must obtain them from exogenous sources via intestinal absorption. Vitamins are classified based on their solubility in water or fat. Most of the water-soluble vitamins are transported across the small intestinal membrane by carrier-mediated mechanisms, but vitamin B12, cobalamin, is transported by a receptor-mediated mechanism. Intestinal absorption of fat-soluble vitamins requires all of the processes needed for fat absorption. After digestion, these vitamins and the products of pancreatic hydrolysis of triglycerides (TG) are emulsified by bile salts to form mixed micelles which are taken up by intestinal enterocytes and incorporated into chylomicrons (CM). CM are then secreted into the lymphatic system, and finally moves into the plasma.
